Organism: Paraburkholderia graminis C4D1M. Proteins placed by automatic annotation (unreviewed entries).

Sub-pathway: malonyl-CoA from acetyl-CoA
Step 1 of 1: biotin carboxylase (EC 6.3.4.14). Genes: BgramDRAFT_5289 (B1G7H5)
  N(6)-biotinyl-L-lysyl-[protein] + hydrogencarbonate + ATP = N(6)-carboxybiotinyl-L-lysyl-[protein] + ADP + phosphate + H(+) [RHEA:13501]
Step 1 of 1: acetyl-CoA carboxytransferase (EC 2.1.3.15). Genes: accD (BgramDRAFT_1045, B1FV23), accA (BgramDRAFT_4909, B1G6I0)
  N(6)-carboxybiotinyl-L-lysyl-[protein] + acetyl-CoA = N(6)-biotinyl-L-lysyl-[protein] + malonyl-CoA [RHEA:54728]

Pathway: malonyl-CoA biosynthesis (lipid metabolism) in Paraburkholderia graminis C4D1M.
